A KEGG organism pathway
Organism: Sphingobium cloacae (Prokaryotes > Bacteria > Alphaproteobacteria > Sphingobium)
Genes are placed on KEGG's reference pathway by orthology. The organism may not use every step.
Only part of this genome's gene assignments is listed here.

Genes
* SCLO_1027790: isocitrate dehydrogenase [K00031; EC 1.1.1.42]
* SCLO_1000720: CoA transferase [K01796; EC 5.1.99.4]
* SCLO_1006310: acyl--CoA ligase [K01897; EC 6.2.1.3]
* SCLO_1025890: hypothetical protein [K01897; EC 6.2.1.3]
* SCLO_1026590: long-chain fatty-acid-CoA ligase [K01897; EC 6.2.1.3]
* SCLO_1032070: dicarboxylate--CoA ligase PimA [K01897; EC 6.2.1.3]
* SCLO_1026750: NADH pyrophosphatase [K03426; EC 3.6.1.22]
* SCLO_1002900: catalase domain-containing protein [K03781; EC 1.11.1.6]
* SCLO_1026110: catalase [K03781; EC 1.11.1.6]
* SCLO_1028620: superoxide dismutase [K04564; EC 1.15.1.1]

This pathway is Peroxisome - Sphingobium cloacae.
KEGG pathway sclo04146
Class: Cellular Processes > Transport and catabolism
